One subsystem of EMBL GEMs Jeotgalibacillus soli Cunha et al 2012 P9, a genome-scale metabolic model of Jeotgalibacillus soli Cunha et al 2012 P9: 13 reactions and 19 genes.
The model file names no subsystems; reactions are grouped by the subsystem or pathway that their identifiers have in BiGG, VMH, KEGG or MetaCyc, so a group may be only a fragment of its pathway.

1. Aspartate kinase, EC 2.7.2.4
   L-Aspartate + ATP ⇌ 4-Phospho-L-aspartate + ADP  (cytosol)
   Genes: WP_041086627.1 or WP_041089153.1 or WP_041090552.1

2. Aspartate-semialdehyde dehydrogenase, EC 1.2.1.11
   L-Aspartate 4-semialdehyde + NADP+ + Phosphate ⇌ 4-Phospho-L-aspartate + H+ + NADPH  (cytosol)
   Genes: WP_041089151.1

3. Homoserine dehydrogenase (NADPH), EC 1.1.1.3
   L-Homoserine + NADP+ ⇌ L-Aspartate 4-semialdehyde + H+ + NADPH  (cytosol)
   Genes: WP_041089660.1

4. Dihydrodipicolinate synthase
   L-Aspartate 4-semialdehyde + Pyruvate → 2,3-Dihydrodipicolinate + H+ + 2 H2O  (cytosol)
   Genes: WP_041085679.1 or WP_041085931.1 or WP_041089155.1

5. Dihydrodipicolinate reductase (NADPH), EC 1.3.1.26
   2,3-Dihydrodipicolinate + H+ + NADPH → NADP+ + 2,3,4,5-Tetrahydrodipicolinate  (cytosol)
   Genes: WP_041090092.1

6. Tetrahydrodipicolinate succinylase, EC 2.3.1.117
   H2O + Succinyl-CoA + 2,3,4,5-Tetrahydrodipicolinate → CoA + N-Succinyl-2-L-amino-6-oxoheptanedioate  (cytosol)
   Genes: WP_041086476.1 or WP_041087298.1

7. Succinyldiaminopimelate transaminase, EC 2.6.1.17
   2-Oxoglutarate + N-Succinyl-LL-2,6-diaminoheptanedioate ⇌ L-Glutamate + N-Succinyl-2-L-amino-6-oxoheptanedioate  (cytosol)
   Genes: WP_041089757.1

8. Homoserine kinase, EC 2.7.1.39
   ATP + L-Homoserine → ADP + H+ + O-Phospho-L-homoserine  (cytosol)
   Genes: WP_041089664.1

9. Threonine synthase, EC 4.2.3.1
   H2O + O-Phospho-L-homoserine → Phosphate + L-Threonine  (cytosol)
   Genes: WP_041089662.1

10. Succinyl-diaminopimelate desuccinylase, EC 3.5.1.18
   H2O + N-Succinyl-LL-2,6-diaminoheptanedioate → LL-2,6-Diaminoheptanedioate + Succinate  (cytosol)
   Genes: WP_041087705.1 or WP_084220141.1

11. Diaminopimelate epimerase, EC 5.1.1.7
   LL-2,6-Diaminoheptanedioate ⇌ Meso-2,6-Diaminoheptanedioate  (cytosol)
   Genes: WP_041089861.1

12. Diaminopimelate decarboxylase, EC 4.1.1.20
   Meso-2,6-Diaminoheptanedioate + H+ → CO2 + L-Lysine  (cytosol)
   Genes: WP_041090152.1

13. Lysine decarboxylase, EC 4.1.1.18
   H+ + L-Lysine → 1,5-Diaminopentane + CO2  (cytosol)
   Genes: WP_084219577.1

Genes: WP_041089151.1, WP_041086627.1, WP_041089153.1, WP_041090552.1, WP_041090152.1, WP_041089861.1, WP_041090092.1, WP_041085679.1, WP_041085931.1, WP_041089155.1, WP_041089660.1, WP_041089664.1, WP_084219577.1, WP_041087705.1, WP_084220141.1, WP_041089757.1, WP_041086476.1, WP_041087298.1, WP_041089662.1

Subsystem: Threonine and Lysine Metabolism